Oxidative phosphorylation - Caulobacter sp. K31
KEGG pathway cak00190
Organism: Caulobacter sp. K31 (Prokaryotes > Bacteria > Alphaproteobacteria > Caulobacter)
Projected from a reference pathway through KEGG orthologs, so not all of it need apply to this organism.
Class: Metabolism > Energy metabolism

Reactions:
- Succinate + Quinone => Fumarate + Hydroquinone. Quinone + Succinate <=> Hydroquinone + Fumarate (R02164, EC 1.3.5.1). Catalysed by succinate dehydrogenase flavoprotein subunit: Caul_4838; succinate dehydrogenase iron-sulfur subunit: Caul_4837; succinate dehydrogenase cytochrome b subunit: Caul_4840; succinate dehydrogenase membrane anchor subunit: Caul_4839.
- Ubiquinone + NADH + H+ => Ubiquinol + NAD+. Ubiquinone + NADH + H+ + 4 H+ <=> Ubiquinol + NAD+ + 4 H+ (R11945, EC 7.1.1.2). Catalysed by NADH-quinone oxidoreductase subunit A: Caul_2836; NADH-quinone oxidoreductase subunit B: Caul_2835; NADH-quinone oxidoreductase subunit C: Caul_2834; NADH-quinone oxidoreductase subunit D: Caul_2833; NADH-quinone oxidoreductase subunit E: Caul_2831; NADH-quinone oxidoreductase subunit F: Caul_2828; NADH-quinone oxidoreductase subunit G: Caul_2827; NADH-quinone oxidoreductase subunit H: Caul_2826; NADH-quinone oxidoreductase subunit I: Caul_2824; NADH-quinone oxidoreductase subunit J: Caul_2823; NADH-quinone oxidoreductase subunit K: Caul_2822; NADH-quinone oxidoreductase subunit L: Caul_2821; NADH-quinone oxidoreductase subunit M: Caul_2820; NADH-quinone oxidoreductase subunit N: Caul_2819.

Other genes on the map:
- Caul_2583: FAD-dependent pyridine nucleotide-disulphide oxidoreductase [K03885; EC 1.6.5.9]
- Caul_0701: ubiquinol-cytochrome c reductase, iron-sulfur subunit [K00411; EC 7.1.1.8]
- Caul_0703: cytochrome c1 [K00413]
- Caul_0702: Cytochrome b/b6 domain [K00410, K00412]
- Caul_4504: protoheme IX farnesyltransferase [K02257; EC 2.5.1.141]
- Caul_4501: cytochrome c oxidase subunit III [K02276; EC 7.1.1.9]
- Caul_4505: cytochrome c oxidase, subunit I [K02274; EC 7.1.1.9]
- Caul_4506: cytochrome c oxidase, subunit II [K02275; EC 7.1.1.9]
- Caul_4502: cytochrome c oxidase assembly protein CtaG/Cox11 [K02258]
- Caul_3028: cytochrome oxidase assembly [K02259; EC 1.17.99.9]
- Caul_2437: cytochrome c oxidase, cbb3-type, subunit I [K00404; EC 7.1.1.9]
- Caul_2438: cytochrome c oxidase, cbb3-type, subunit II [K00405]
- Caul_2439: Cbb3-type cytochrome oxidase component [K00407]
- Caul_2440: cytochrome c oxidase, cbb3-type, subunit III [K00406]
- Caul_0634: cytochrome bd ubiquinol oxidase subunit I [K00425; EC 7.1.1.7]
- Caul_0635: cytochrome d ubiquinol oxidase, subunit II [K00426; EC 7.1.1.7]
- Caul_0636: cyd operon protein YbgT [K00424; EC 7.1.1.7]
- Caul_4608: cytochrome c class I [K08738]
- Caul_4582: cytochrome c class I [K08738]
- Caul_3076: cytochrome c class I [K08738]
- Caul_0414: cytochrome c class I [K08738]
- Caul_4740: ATP synthase F1, alpha subunit [K02111; EC 7.1.2.2, 7.2.2.1]
- Caul_4737: ATP synthase F1, beta subunit [K02112; EC 7.1.2.2, 7.2.2.1]
- Caul_4738: ATP synthase F1, gamma subunit [K02115]
- Caul_4741: ATP synthase F1, delta subunit [K02113]
- Caul_4735: H+transporting two-sector ATPase delta/epsilon subunit [K02114]
- Caul_4377: ATP synthase F0, A subunit [K02108]
- Caul_4379: H+transporting two-sector ATPase B/B' subunit [K02109]
- Caul_4380: H+transporting two-sector ATPase B/B' subunit [K02109]
- Caul_4378: H+transporting two-sector ATPase C subunit [K02110]
- Caul_0029: Inorganic diphosphatase [K01507; EC 3.6.1.1]
- Caul_2551: Polyphosphate kinase [K00937; EC 2.7.4.1]
- Caul_0369: protein of unknown function DUF344 [K22468; EC 2.7.4.34]

Compounds on the reference map, across all species:
H2O; ATP; NAD+; NADH; Oxygen; ADP; Orthophosphate; Diphosphate; Succinate; FMN; H+; Fumarate; Ubiquinol; Ubiquinone; Cytochrome c; Triphosphate

Modules complete in this genome:
- Cytochrome c oxidase, cbb3-type (M00156)
- Cytochrome bd ubiquinol oxidase (M00153)
- NADH:quinone oxidoreductase, prokaryotes (M00144)
- Succinate dehydrogenase, prokaryotes (M00149)
- Cytochrome bc1 complex respiratory unit (M00151)
- Cytochrome c oxidase, prokaryotes (M00155)
- F-type ATPase, prokaryotes and chloroplasts (M00157)
